Organism: Blautia liquoris. Proteins placed by automatic annotation (unreviewed entries).

Sub-pathway: (4-hydroxyphenyl)pyruvate from prephenate (NAD(+) route)
Step 1 of 1: prephenate dehydrogenase (EC 1.3.1.12). Genes: INP51_06665 (A0A7M2RKM2)
  prephenate + NAD(+) = 3-(4-hydroxyphenyl)pyruvate + CO2 + NADH [RHEA:13869]

Pathway: L-tyrosine biosynthesis (amino-acid biosynthesis) in Blautia liquoris.
